Pathway: beta-Alanine metabolism - Gryllotalpicola protaetiae
KEGG pathway gry00410
Organism: Gryllotalpicola protaetiae (Prokaryotes > Bacteria > Actinomycetota > Gryllotalpicola)
Derived from the reference map by orthology, which does not show that the pathway is active here.
Only part of this genome's gene assignments is listed here.
Class: Metabolism > Metabolism of other amino acids

Reactions:
3-Oxopropanoate => Acetyl-CoA. 3-Oxopropanoate + CoA + NAD+ <=> Acetyl-CoA + CO2 + NADH + H+ (R00705, EC 1.2.1.18, 1.2.1.27). Catalysed by malonate-semialdehyde dehydrogenase (acetylating) / methylmalonate-semialdehyde dehydrogenase: D7I44_05595.
3-Oxopropanoate => Acetyl-CoA. 3-Oxopropanoate + CoA + NADP+ <=> Acetyl-CoA + CO2 + NADPH + H+ (R00706, EC 1.2.1.18). Catalysed by malonate-semialdehyde dehydrogenase (acetylating) / methylmalonate-semialdehyde dehydrogenase: D7I44_05595.
beta-Alanine <=> 3-Oxopropanoate. beta-Alanine + 2-Oxoglutarate <=> 3-Oxopropanoate + L-Glutamate (R00908, EC 2.6.1.19). Catalysed by 4-aminobutyrate aminotransferase / (S)-3-amino-2-methylpropionate transaminase / 5-aminovalerate transaminase: gabT (D7I44_14825).
beta-Alanine => Pantothenate. ATP + (R)-Pantoate + beta-Alanine <=> AMP + Diphosphate + Pantothenate (R02473, EC 6.3.2.1). Catalysed by pantoate--beta-alanine ligase: D7I44_05925.
L-Aspartate => beta-Alanine. L-Aspartate <=> beta-Alanine + CO2 (R00489, EC 4.1.1.15). Catalysed by glutamate decarboxylase: D7I44_01345.
5,6-Dihydrouracil <=> 3-Ureidopropionate. 5,6-Dihydrouracil + H2O <=> 3-Ureidopropionate (R02269, EC 3.5.2.2). Catalysed by dihydropyrimidinase: hydA (D7I44_06880).
3-Aminopropanal => beta-Alanine. 3-Aminopropanal + NAD+ + H2O <=> beta-Alanine + NADH + H+ (R00904, EC 1.2.1.3). Catalysed by aldehyde dehydrogenase (NAD+): D7I44_13850.
4-Aminobutyraldehyde => 4-Aminobutanoate. 4-Aminobutyraldehyde + NAD+ + H2O <=> 4-Aminobutanoate + NADH + H+ (R02549, EC 1.2.1.3). Catalysed by aldehyde dehydrogenase (NAD+): D7I44_13850.
